L-arginine biosynthesis in Albimonas pacifica

Class: Amino-acid biosynthesis. Proteins placed by automatic annotation (unreviewed entries).

Sub-pathway: N(2)-acetyl-L-ornithine from L-glutamate
Step 1 of 4: amino-acid N-acetyltransferase (EC 2.3.1.1); glutamate N-acetyltransferase (EC 2.3.1.35). Genes: argJ (SAMN05216258_111123, A0A1I3MJI5)
  L-glutamate + acetyl-CoA = N-acetyl-L-glutamate + CoA + H(+) [RHEA:24292]
  N(2)-acetyl-L-ornithine + L-glutamate = N-acetyl-L-glutamate + L-ornithine [RHEA:15349]
Step 2 of 4: acetylglutamate kinase (EC 2.7.2.8). Genes: argB (SAMN05216258_11120, A0A1I3MAU0)
  N-acetyl-L-glutamate + ATP = N-acetyl-L-glutamyl 5-phosphate + ADP [RHEA:14629]
Step 3 of 4: N-acetyl-gamma-glutamyl-phosphate reductase (EC 1.2.1.38). Genes: argC (SAMN05216258_106201, A0A1I3HW02)
  N-acetyl-L-glutamate 5-semialdehyde + phosphate + NADP(+) = N-acetyl-L-glutamyl 5-phosphate + NADPH + H(+) [RHEA:21588]
Step 4 of 4: acetylornithine transaminase (EC 2.6.1.11). Genes: argD (SAMN05216258_103500, A0A1I3EP55)
  N(2)-acetyl-L-ornithine + 2-oxoglutarate = N-acetyl-L-glutamate 5-semialdehyde + L-glutamate [RHEA:18049]

Sub-pathway: carbamoyl phosphate from bicarbonate
Step 1 of 1: carbamoyl-phosphate synthase (glutamine-hydrolyzing) (EC 6.3.5.5). Genes: carA (SAMN05216258_11475, A0A1I3NUA3)
  hydrogencarbonate + L-glutamine + 2 ATP + H2O = carbamoyl phosphate + L-glutamate + 2 ADP + phosphate + 2 H(+) [RHEA:18633]
  L-glutamine + H2O = L-glutamate + NH4(+) [RHEA:15889]
Step 1 of 1: carbamoyl-phosphate synthase (glutamine-hydrolyzing) (EC 6.3.5.5); carbamoyl-phosphate synthase (ammonia) (EC 6.3.4.16). Genes: carB (SAMN05216258_107349, A0A1I3J3N5)
  hydrogencarbonate + L-glutamine + 2 ATP + H2O = carbamoyl phosphate + L-glutamate + 2 ADP + phosphate + 2 H(+) [RHEA:18633]
  hydrogencarbonate + NH4(+) + 2 ATP = carbamoyl phosphate + 2 ADP + phosphate + 2 H(+) [RHEA:18029]

Sub-pathway: L-arginine from L-ornithine and carbamoyl phosphate
Step 2 of 3: argininosuccinate synthase (EC 6.3.4.5). Genes: argG (SAMN05216258_10415, A0A1I3F256)
  L-citrulline + L-aspartate + ATP = 2-(N(omega)-L-arginino)succinate + AMP + diphosphate + H(+) [RHEA:10932]
Step 3 of 3: argininosuccinate lyase (EC 4.3.2.1). Genes: argH (SAMN05216258_107191, A0A1I3IRJ3)
  2-(N(omega)-L-arginino)succinate = fumarate + L-arginine [RHEA:24020]
